# Pantothenate and CoA biosynthesis - Aquisphaera giovannonii
KEGG pathway agv00770
Organism: Aquisphaera giovannonii (Prokaryotes > Bacteria > Planctomycetota > Aquisphaera)
Derived from the reference map by orthology, which does not show that the pathway is active here.
Class: Metabolism > Metabolism of cofactors and vitamins

## Pantothenate biosynthesis, valine/L-aspartate => pantothenate (module M00119, complete in this genome)
1) L-Valine <=> 3-Methyl-2-oxobutanoic acid. L-Valine + 2-Oxoglutarate <=> 3-Methyl-2-oxobutanoic acid + L-Glutamate (R01214, EC 2.6.1.42). Catalysed by branched-chain amino acid aminotransferase: ilvE_1 (OJF2_11090), ilvE_2 (OJF2_23090).
2) 3-Methyl-2-oxobutanoic acid => 2-Dehydropantoate. 5,10-Methylenetetrahydrofolate + 3-Methyl-2-oxobutanoic acid + H2O <=> Tetrahydrofolate + 2-Dehydropantoate (R01226, EC 2.1.2.11). Catalysed by 3-methyl-2-oxobutanoate hydroxymethyltransferase: panB (OJF2_64980).
3) 2-Dehydropantoate <=> (R)-Pantoate. (R)-Pantoate + NADP+ <=> 2-Dehydropantoate + NADPH + H+ (R02472, EC 1.1.1.169). Catalysed by 2-dehydropantoate 2-reductase: panE (OJF2_04530), OJF2_56660.
4) New starting compound: L-Aspartate => beta-Alanine. L-Aspartate <=> beta-Alanine + CO2 (R00489, EC 4.1.1.11). Catalysed by aspartate 1-decarboxylase: panD (OJF2_65870).
5) (R)-Pantoate + beta-Alanine => Pantothenate. ATP + (R)-Pantoate + beta-Alanine <=> AMP + Diphosphate + Pantothenate (R02473, EC 6.3.2.1). Catalysed by pantoate--beta-alanine ligase: panC (OJF2_65880).

## Coenzyme A biosynthesis, pantothenate => CoA (module M00120, complete in this genome)
1) Pantothenate => D-4'-Phosphopantothenate. ATP + Pantothenate <=> ADP + D-4'-Phosphopantothenate (R03018, EC 2.7.1.33). Catalysed by type III pantothenate kinase: coaX (OJF2_57850).
2) D-4'-Phosphopantothenate => (R)-4'-Phosphopantothenoyl-L-cysteine. CTP + D-4'-Phosphopantothenate + L-Cysteine <=> CMP + Diphosphate + (R)-4'-Phosphopantothenoyl-L-cysteine (R04231, EC 6.3.2.5). Catalysed by phosphopantothenate---cysteine ligase (CTP): OJF2_48890.
3) (R)-4'-Phosphopantothenoyl-L-cysteine => Pantetheine 4'-phosphate. (R)-4'-Phosphopantothenoyl-L-cysteine <=> Pantetheine 4'-phosphate + CO2 (R03269, EC 4.1.1.36). Catalysed by phosphopantothenoylcysteine decarboxylase: OJF2_25550.
4) Pantetheine 4'-phosphate <=> Dephospho-CoA. ATP + Pantetheine 4'-phosphate <=> Diphosphate + Dephospho-CoA (R03035, EC 2.7.7.3). Catalysed by pantetheine-phosphate adenylyltransferase: coaD (OJF2_24470).
5) Dephospho-CoA => CoA. ATP + Dephospho-CoA <=> ADP + CoA (R00130, EC 2.7.1.24). Catalysed by dephospho-CoA kinase: coaE (OJF2_28750).

## Further reactions
- 3-Aminopropanal => beta-Alanine. 3-Aminopropanal + NAD+ + H2O <=> beta-Alanine + NADH + H+ (R00904, EC 1.2.1.3). Catalysed by aldehyde dehydrogenase (NAD+): betB (OJF2_56630).
- CoA + Apo-[acyl-carrier protein] => Acyl-carrier protein + Adenosine 3',5'-bisphosphate. CoA + Apo-[acyl-carrier protein] <=> Adenosine 3',5'-bisphosphate + Acyl-carrier protein (R01625, EC 2.7.8.7, 2.7.8.-). Catalysed by holo-[acyl-carrier protein] synthase: acpS (OJF2_65670); 4'-phosphopantetheinyl transferase: psf-1 (OJF2_32550).
- Pyruvate => (S)-2-Acetolactate. (S)-2-Acetolactate + CO2 <=> 2 Pyruvate (R00226, EC 2.2.1.6). Catalysed by acetolactate synthase I/II/III large subunit: ilvG (OJF2_22390), ilvB (OJF2_32460), budB (OJF2_77430); acetolactate synthase I/III small subunit: ilvH (OJF2_49350).
- (S)-2-Acetolactate => (R)-2,3-Dihydroxy-3-methylbutanoate. (R)-2,3-Dihydroxy-3-methylbutanoate + NADP+ <=> (S)-2-Acetolactate + NADPH + H+ (R04439, EC 1.1.1.86). Catalysed by ketol-acid reductoisomerase: ilvC (OJF2_49340).
- (R)-2,3-Dihydroxy-3-methylbutanoate => 3-Methyl-2-oxobutanoic acid. (R)-2,3-Dihydroxy-3-methylbutanoate <=> 3-Methyl-2-oxobutanoic acid + H2O (R04441, EC 4.2.1.9). Catalysed by dihydroxy-acid dehydratase: ilvD_1 (OJF2_57230).
- Pantetheine => Pantetheine 4'-phosphate. ATP + Pantetheine <=> ADP + Pantetheine 4'-phosphate (R02971, EC 2.7.1.33). Catalysed by type III pantothenate kinase: coaX.
- N-((R)-Pantothenoyl)-L-cysteine => (R)-4'-Phosphopantothenoyl-L-cysteine. ATP + N-((R)-Pantothenoyl)-L-cysteine <=> ADP + (R)-4'-Phosphopantothenoyl-L-cysteine (R04391, EC 2.7.1.33). Catalysed by type III pantothenate kinase: coaX.

## Modules complete in this genome
- Valine/isoleucine biosynthesis, pyruvate => valine / 2-oxobutanoate => isoleucine (M00019)
- Pantothenate biosynthesis, valine/L-aspartate => pantothenate (M00119)
- Coenzyme A biosynthesis, pantothenate => CoA (M00120)
